# Oxidative phosphorylation - Haloplanus aerogenes
KEGG pathway haer00190
Organism: Haloplanus aerogenes (Prokaryotes > Archaea > Methanobacteriota > Haloplanus)
Genes are placed on KEGG's reference pathway by orthology. The organism may not use every step.
Class: Metabolism > Energy metabolism

## Reactions
Succinate + Quinone => Fumarate + Hydroquinone. Quinone + Succinate <=> Hydroquinone + Fumarate (R02164, EC 1.3.5.1). Catalysed by succinate dehydrogenase flavoprotein subunit: DU502_14535, DU502_03590; succinate dehydrogenase iron-sulfur subunit: DU502_14530; succinate dehydrogenase cytochrome b subunit: sdhC (DU502_14520); succinate dehydrogenase membrane anchor subunit: DU502_14525.
Ubiquinone + NADH + H+ => Ubiquinol + NAD+. Ubiquinone + NADH + H+ + 4 H+ <=> Ubiquinol + NAD+ + 4 H+ (R11945, EC 7.1.1.2). Catalysed by NADH-quinone oxidoreductase subunit A: DU502_09085; NADH-quinone oxidoreductase subunit B: DU502_09080; NADH-quinone oxidoreductase subunit H: DU502_09070; NADH-quinone oxidoreductase subunit I: DU502_09065; NADH-quinone oxidoreductase subunit J: DU502_09055, DU502_09060; NADH-quinone oxidoreductase subunit K: nuoK (DU502_09050); NADH-quinone oxidoreductase subunit L: DU502_09045; NADH-quinone oxidoreductase subunit M: DU502_09040; NADH-quinone oxidoreductase subunit N: DU502_09035; NADH-quinone oxidoreductase subunit C/D: DU502_09075.

## Other genes on the map
DU502_07430: NADH dehydrogenase FAD-containing subunit [K03885; EC 1.6.5.9]
DU502_10790: NAD(P)/FAD-dependent oxidoreductase [K03885; EC 1.6.5.9]
DU502_17305: protoheme IX farnesyltransferase [K02257; EC 2.5.1.141]
DU502_07580: protoheme IX farnesyltransferase [K02257; EC 2.5.1.141]
DU502_02060: hypothetical protein [K02277; EC 7.1.1.9]
DU502_16865: heme-copper oxidase subunit III [K02276; EC 7.1.1.9]
DU502_05585: heme-copper oxidase subunit III [K02276; EC 7.1.1.9]
DU502_16875: cytochrome C oxidase subunit I [K02274; EC 7.1.1.9]
DU502_17300: cytochrome C oxidase subunit I [K02274; EC 7.1.1.9]
DU502_11590: cytochrome-c oxidase [K02274; EC 7.1.1.9]
DU502_01975: b(o/a)3-type cytochrome-c oxidase subunit 1 [K02274; EC 7.1.1.9]
DU502_06995: cytochrome-c oxidase [K02274; EC 7.1.1.9]
DU502_02065: cytochrome C oxidase subunit I [K15408; EC 7.1.1.9]
coxB (DU502_16880): cytochrome c oxidase subunit II [K02275; EC 7.1.1.9]
coxB (DU502_07575): cytochrome c oxidase subunit II [K02275; EC 7.1.1.9]
DU502_01970: cytochrome C oxidase subunit II [K02275; EC 7.1.1.9]
coxB (DU502_02070): cytochrome c oxidase subunit II [K02275; EC 7.1.1.9]
DU502_14445: cytochrome oxidase assembly protein [K02259; EC 1.17.99.9]
DU502_11725: hypothetical protein [K00404; EC 7.1.1.9]
DU502_09765: cytochrome ubiquinol oxidase subunit I [K00425; EC 7.1.1.7]
cydB (DU502_09770): cytochrome d ubiquinol oxidase subunit II [K00426; EC 7.1.1.7]
DU502_02390: ATP synthase subunit A [K02117; EC 7.1.2.2, 7.2.2.1]
DU502_02385: ATP synthase subunit B [K02118]
DU502_02400: V-type ATP synthase subunit C [K02119]
DU502_02360: V-type ATP synthase subunit D [K02120]
DU502_02405: V-type ATP synthase subunit E [K02121]
DU502_02395: V-type ATP synthase subunit F [K02122]
ahaH (DU502_02420): ATP synthase archaeal subunit H [K02107]
DU502_02415: V-type ATP synthase subunit I [K02123]
DU502_02410: F0F1 ATP synthase subunit C [K02124]
DU502_05790: inorganic diphosphatase [K01507; EC 3.6.1.1]
ppk1 (DU502_14960): polyphosphate kinase 1 [K00937; EC 2.7.4.1]

## Modules complete in this genome
Succinate dehydrogenase, prokaryotes (M00149)
Cytochrome c oxidase, prokaryotes (M00155)
V/A-type ATPase, prokaryotes (M00159)
